Polypeptide chain elongation in Chlorella variabilis

Class: Protein biosynthesis. Proteins placed by automatic annotation (unreviewed entries).

Member. Genes: CHLNCDRAFT_31463 (E1ZGT6)
  ATP + H2O = ADP + phosphate + H(+) [RHEA:13065]
Member: dihydroxy-acid dehydratase (EC 4.2.1.9). Genes: CHLNCDRAFT_58991 (E1ZPZ3)
  (2R)-2,3-dihydroxy-3-methylbutanoate = 3-methyl-2-oxobutanoate + H2O [RHEA:24809]
  (2R,3R)-2,3-dihydroxy-3-methylpentanoate = (S)-3-methyl-2-oxopentanoate + H2O [RHEA:27694]
Other members. Genes: CHLNCDRAFT_56440 (E1Z1Z5), CHLNCDRAFT_48385 (E1Z223)
